# Egln2
Organism: Mus musculus (translated from human by orthology)
Identifier: Q91YE2
Protein name: Prolyl hydroxylase EGLN2

Regulation collected from pathway and interaction resources:
- Hif1a (Hypoxia-inducible factor 1-alpha) acts on Egln2 [ACSN, HINT, HPRD, InnateDB, IntAct, SPIKE; PMID 20028863, 16155211, 16511565, 17353276, 18264140, 11292861, 11292862, 15474027, 24145445]
- Cdk2 (Cyclin-dependent kinase 2) acts on Egln2 [PhosphoSite, REACH, RLIMS-P, iPTMnet; PMID 26644182]
- Cdk4 (Cyclin-dependent kinase 4) acts on Egln2 [PhosphoSite, REACH, iPTMnet; PMID 26644182]
- Cdk6 (Cyclin-dependent kinase 6) acts on Egln2 [PhosphoSite, REACH, RLIMS-P, iPTMnet; PMID 26644182]
- Fbxw7 inhibits Egln2 [SIGNOR; PMID 28036276]
- Gsk3b (Glycogen synthase kinase-3 beta) acts on Egln2 [PhosphoSite, REACH; PMID 28036276]
- Mapk9 (Mitogen-activated protein kinase 9) activates Egln2 [REACH, SIGNOR; PMID 27263528]
- Prkca inhibits Egln2 [KEGG, PhosphoSite, SIGNOR, iPTMnet; PMID 18710826]
- Spop (Speckle-type POZ protein) inhibits Egln2 [SIGNOR; PMID 28089830]
- Signalling regulators without a cited paper, each inhibits Egln2: Prkaca [KEGG]
- Esr1 (Estrogen receptor) induces transcription of Egln2 [ExTRI, HTRIdb; PMID 11850811, 18414489]
- Ar (Androgen receptor) regulates transcription of Egln2 [HTRIdb; PMID 20610535]
- Arnt (Aryl hydrocarbon receptor nuclear translocator) induces transcription of Egln2 [GEREDB, TRRUST, DoRothEA confidence D; PMID 15178343]
- Ctcf (Transcriptional repressor CTCF) induces transcription of Egln2 [ENCODE-proximal, ORegAnno, DoRothEA confidence D; PMID 22951020]
- Phosphorylation at Ser74 by Mapk9 [REACH, SIGNOR; PMID 27263528]
- Phosphorylation at Ser130 by Cdk2 [PhosphoSite, REACH, RLIMS-P; PMID 26644182]; Cdk4 [PhosphoSite, REACH; PMID 26644182]; Cdk6 [PhosphoSite, REACH, RLIMS-P; PMID 26644182]
- Phosphorylation at Ser132 by Prkca [SIGNOR; PMID 18710826]; Prkca [PhosphoSite, SIGNOR; PMID 18710826]
- Phosphorylation at Ser162 by Mapk9 [REACH, SIGNOR; PMID 27263528]
- Phosphorylation at Ser246 by Prkca [SIGNOR; PMID 18710826]
- Phosphorylation at Ser403 by Gsk3b [PhosphoSite]
- Binding partners, no direction known: Mob4 [HPRD, SPIKE; PMID 16169070]; Tent5a [HPRD, SPIKE; PMID 15231748, 16713569]